A KEGG organism pathway
Organism: Bifidobacterium angulatum (Prokaryotes > Bacteria > Actinomycetota > Bifidobacterium)
Genes are placed on KEGG's reference pathway by orthology. The organism may not use every step.

Reactions:
  Digalactosylceramide => Galactosylceramide. Digalactosylceramide + H2O <=> Galactosylceramide + D-Galactose (R04019, EC 3.2.1.22). Catalysed by alpha-galactosidase: BBAG_0017, BBAG_0702.
  Lactosylceramide => Glucosylceramide. Lactosylceramide + H2O <=> Glucosylceramide + D-Galactose (R03355, EC 3.2.1.23). Catalysed by beta-galactosidase: BBAG_1474, BBAG_0058, BBAG_0059.
  alpha-D-Galactosyl-(1->4)-beta-D-galactosyl-(1->4)-beta-D-glucosyl-(1<->1)-ceramide => Lactosylceramide. alpha-D-Galactosyl-(1->4)-beta-D-galactosyl-(1->4)-beta-D-glucosyl-(1<->1)-ceramide + H2O <=> D-Galactose + Lactosylceramide (R03618, EC 3.2.1.22). Catalysed by alpha-galactosidase: BBAG_0017, BBAG_0702.

This pathway is Sphingolipid metabolism - Bifidobacterium angulatum.
KEGG pathway bang00600
Class: Metabolism > Lipid metabolism
